AMP biosynthesis via de novo pathway in Nocardia neocaledoniensis

Class: Purine metabolism. Proteins placed by automatic annotation (unreviewed entries).

Sub-pathway: AMP from IMP
Step 1 of 2: adenylosuccinate synthase (EC 6.3.4.4). Genes: purA (DFR69_10412, A0A317NKI4), purA (DFR69_101347, A0A317P0Y6)
  IMP + L-aspartate + GTP = N(6)-(1,2-dicarboxyethyl)-AMP + GDP + phosphate + 2 H(+) [RHEA:15753]
Step 2 of 2: adenylosuccinate lyase (EC 4.3.2.2). Genes: DFR69_103642 (A0A317NRR5)
  (2S)-2-[5-amino-1-(5-phospho-beta-D-ribosyl)imidazole-4-carboxamido]succinate = 5-amino-1-(5-phospho-beta-D-ribosyl)imidazole-4-carboxamide + fumarate [RHEA:23920]
  N(6)-(1,2-dicarboxyethyl)-AMP = fumarate + AMP [RHEA:16853]
